Ptn
Organism: Mus musculus (translated from human by orthology)
Evidence: text mining, prediction, high-throughput screens or automatic expansion of pathway diagrams; not curated as such by hand
Identifier: P63089
Protein name: Pleiotrophin

Text-mined or predicted regulation:
- Jund (Transcription factor JunD) induces transcription of Ptn [ExTRI; PMID 16199533]
- Stat1 induces transcription of Ptn [GEREDB, PAZAR, DoRothEA confidence D; PMID 19917672]
- Tp53 (Cellular tumor antigen p53) induces transcription of Ptn [ExTRI; PMID 20554748]
- Transcription factors without a cited paper, each regulates transcription of Ptn: Ctcf, Egr1 [PAZAR, DoRothEA confidence D]; Dnmt1 [IntAct, DoRothEA confidence D]; Foxa1 [HOCOMOCO, JASPAR, PAZAR, DoRothEA confidence C]